Pathway: Ascorbate and aldarate metabolism - Methanococcus vannielii
KEGG pathway mvn00053
Organism: Methanococcus vannielii (Prokaryotes > Archaea > Methanobacteriota > Methanococcus)
Projected from a reference pathway through KEGG orthologs, so not all of it need apply to this organism.
Class: Metabolism > Carbohydrate metabolism

UDP-GlcA/GalA biosynthesis, UDP-Glc => UDP-GlcA => UDP-GalA (module M00999, complete in this genome):
1) UDP-glucose => UDP-glucuronate. UDP-glucose + H2O + 2 NAD+ <=> UDP-glucuronate + 2 NADH + 2 H+ (R00286, EC 1.1.1.22). Catalysed by UDPglucose 6-dehydrogenase: Mevan_0413.
2) UDP-glucuronate <=> UDP-D-galacturonate (R01385, EC 5.1.3.6). Catalysed by UDP-glucuronate 4-epimerase: Mevan_0412.

Modules complete in this genome:
* UDP-GlcA/GalA biosynthesis, UDP-Glc => UDP-GlcA => UDP-GalA (M00999)
